EMBL GEMs Actinospica robiniae DSM 44927: Exchange and demand reactions
Organism: Actinospica robiniae DSM 44927
166 reactions.

Boundary reactions, extracellular space, both ways: (S)-Propane-1,2-diol; D-Glucose; H2O; 2-Dehydro-D-gluconate; H+; 2 Hydroxymethyl phenol; 2-Phosphoglycolate; 4-Hydroxybenzaldehyde; 4-Hydroxy-L-threonine; Chloride; L-Arabinose; Alpha-L-Arabinan (3 subunits); L Arabinitol; 4-Aminobutanoate; Acetaldehyde; N-Acetyl-D-glucosamine 1-phosphate; Choline; Phosphate; O-Acetyl-L-serine; Acetyl-cystine-bimane; Adenosine; Inosine; Ammonium; Adenine; D-Alanyl-D-alanine; L-Asparagine; L-Cysteine; D-Alanine; L-Threonine; L-Arginine; Allantoin; Cys-Gly; Maltose; D Arabinose; Fe3+; Arbutin; L-Lysine; Ornithine; L-Aspartate; Arsenite; Arsenate; Potassium; L-Proline; Beta-Alanine; Cellobiose; Bimane; R R 2 3 Butanediol; Butanesulfonate; Butanesulfonate; Butyrate (n-C4:0); Benzaldehyde; Benzoate; Calcium; Cellulose (n=4 repeating units); Choline sulfate; Citrate; Magnesium; Mn2+; Co2+; Zinc; CO2; Cytosine; Cu2+; Cu+; O2; L-Glutamate; Cytidine; Diacetyl; Deoxyadenosine; Decanoate (n-C10:0); D-Lactate; 1-deoxy-D-xylulose; Celluose (n=500 repeating units, beta-1,4 glc); D-Galacturonate; Ethanesulfonate; Ethanesulfonate; Fe2+; Enterochelin; D-Galactose; L-Galactonate; Galactomannan(n=4 repeat units mannose, alpha-1,4 man); Galactomannan (n=600 repeat units mannose, alpha-1,4 man); Galactomannan(n=6 repeat units mannose, alpha-1,4 man); Galactitol; Reduced glutathione; Glucomannan (n=4 repeat units, glc beta-1,4 man); Glucomannan (n=600 repeat units, glc beta-1,4 man); Glucomannan (n=6 repeat units, glc beta-1,4 man); D-Glucarate; D-Glucuronate; Beta-1,3/1,4-glucan (Barley, n=1500, Glc beta1->3,4 Glc); Beta-1,3/1,4-glucan (Barley, n=6, Glc beta1->3,4 Glc); Beta-1,3/1,4-glucan (Barley, n=4, Glc beta1->3,4 Glc); Glycerol 3-phosphate; Glycine betaine; Glycolate; Guanosine; Guanine; Hydrogen sulfide; 3-hydroxycinnamic acid; Protoheme; Hexanesulfonate; L-Histidine; 4-Hydroxyphenylacetate; 3-(3-hydroxy-phenyl)propionate; Hydroquinone; Hypoxanthine; Taurine; Isobutyrate; Indole 3 acetaldehyde; Myo-Inositol; Isethionic acid; Isethionate; Alpha L Arabinan; Lactose; L-Lactate; Laminaribiose; Laminarin (n=30 repeat units, beta -1,3 glc); Maltoheptaose; D-Mannose; Two linked disacharide pentapeptide murein units (uncrosslinked, middle of chain); Two disacharide linked murein units, pentapeptide crosslinked tetrapeptide (A2pm->D-ala) (middle of chain); Two disacharide linked murein units, pentapeptide corsslinked tripeptide (A2pm->A2pm) (middle of chain); Three linked disacharide pentapeptide murein units (uncrosslinked, middle of chain); Three disacharide linked murein units (pentapeptide crosslinked tetrapeptide (A2pm->D-ala) tetrapeptide corsslinked tetrapeptide (A2pm->D-ala)) (middle of chain); Undecaprenyl-diphospho-N-acetylmuramoyl-(N-acetylglucosamine)-L-ala-D-glu-meso-2,6-diaminopimeloyl-D-ala-D-ala; Undecaprenyl diphosphate; Methanesulfonate; Nitrite; Nitric oxide; Oxaloacetate; Undecaprenyl diphosphate galactose-rhamnose-mannose-abequose-acetyl; Octanoate (n-C8:0); Phenylacetic acid; Phthiocerol dimycocerosate A (Mtb); L-Prolinylglycine; Putrescine; Urate; Raffinose; Ribitol; Spermidine; D-Ribose; L-Rhamnose; Salmochelin-S4; Salicin; D-Sorbitol; Sulfur; Sulfoacetate; Sulfoacetate; D-tartrate.
Boundary reactions, extracellular space, both ways: Trehalose; Undecaprenyl phosphate; Uracil; Vanillin; Xanthosine; Xylan (12 backbone units, 3 glcur side chain); Xylan (4 backbone units, 1 glcur side chain); Xylan (8 backbone units, 2 glcur side chain); Xylotriose; D-Xylose; Xylobiose.
Boundary reactions, cytosol, leaves the system: 2-Octaprenyl-6-hydroxyphenol; 4-Hydroxy-benzyl alcohol; 5'-deoxyribose; Lipoate (protein bound); Siroheme.